MapMan bin: Chromatin organisation > post-translational histone modification > histone phosphorylation > protein kinase (AURORA)
Species: Carpinus fangiana
Database: MapMan bin assignment (PLAZA 5.0)
Identifier: 12.3.5.1
Parent bin: Chromatin organisation > post-translational histone modification > histone phosphorylation

Genes assigned to this bin (3):
- Cfa013389
- Cfa024875
- Cfa001695
